L-alanine degradation via dehydrogenase pathway in Corynebacterium choanae

Class: Amino-acid degradation. Proteins placed by automatic annotation (unreviewed entries).

Sub-pathway: NH(3) and pyruvate from L-alanine
Step 1 of 1: alanine dehydrogenase (EC 1.4.1.1). Genes: ald (CCHOA_07030, A0A3G6JA68)
  L-alanine + NAD(+) + H2O = pyruvate + NH4(+) + NADH + H(+) [RHEA:18405]
